Pathway: Cationic antimicrobial peptide (CAMP) resistance - Candidatus Palibaumannia cicadellinicola B-GSS
KEGG pathway bcig01503
Organism: Candidatus Palibaumannia cicadellinicola B-GSS (Prokaryotes > Bacteria > other Gammaproteobacteria > Palibaumannia)
Projected from a reference pathway through KEGG orthologs, so not all of it need apply to this organism.
Class: Human Diseases > Drug resistance: antimicrobial

Genes
- amiB (AB162_530): N-acetylmuramoyl-L-alanine amidase [K01448; EC 3.5.1.28]
- dsbA (AB162_210): Periplasmic thiol:disulfide interchange protein DsbA [K03673; EC 1.8.4.15]
